A KEGG organism pathway
Organism: Rhodobacterales bacterium HKCCA1288 (Prokaryotes > Bacteria > Alphaproteobacteria > unclassified Rhodobacterales)
Derived from the reference map by orthology, which does not show that the pathway is active here.

Reactions
* 1D-myo-Inositol 3-phosphate => myo-Inositol. 1D-myo-Inositol 3-phosphate + H2O <=> myo-Inositol + Orthophosphate (R01187, EC 3.1.3.25). Catalysed by myo-inositol-1(or 4)-monophosphatase: I3V23_06105, I3V23_08200.
* Inositol 1-phosphate => myo-Inositol. Inositol 1-phosphate + H2O <=> myo-Inositol + Orthophosphate (R01185, EC 3.1.3.25). Catalysed by myo-inositol-1(or 4)-monophosphatase: I3V23_06105, I3V23_08200.
* myo-Inositol <=> 2,4,6/3,5-Pentahydroxycyclohexanone. myo-Inositol + NAD+ <=> 2,4,6/3,5-Pentahydroxycyclohexanone + NADH + H+ (R01183, EC 1.1.1.18). Catalysed by myo-inositol 2-dehydrogenase / D-chiro-inositol 1-dehydrogenase: iolG (I3V23_00670), I3V23_00695, I3V23_12710, I3V23_12770.
* 2,4,6/3,5-Pentahydroxycyclohexanone <=> 3D-3,5/4-Trihydroxycyclohexane-1,2-dione. 2,4,6/3,5-Pentahydroxycyclohexanone <=> 3D-3,5/4-Trihydroxycyclohexane-1,2-dione + H2O (R02782, EC 4.2.1.44). Catalysed by inosose dehydratase: I3V23_02115, iolE (I3V23_02185).
* 3D-3,5/4-Trihydroxycyclohexane-1,2-dione => 5-Deoxy-D-glucuronate. 3D-3,5/4-Trihydroxycyclohexane-1,2-dione + H2O <=> 5-Deoxy-D-glucuronate (R08603, EC 3.7.1.22). Catalysed by 3D-(3,5/4)-trihydroxycyclohexane-1,2-dione acylhydrolase (decyclizing): iolD (I3V23_02180).
* 5-Deoxy-D-glucuronate <=> 2-Deoxy-5-keto-D-gluconic acid (R08503, EC 5.3.1.30). Catalysed by 5-deoxy-glucuronate isomerase: iolB (I3V23_00660), I3V23_02130.
* 2-Deoxy-5-keto-D-gluconic acid => 2-Deoxy-5-keto-D-gluconic acid 6-phosphate. 2-Deoxy-5-keto-D-gluconic acid + ATP <=> 2-Deoxy-5-keto-D-gluconic acid 6-phosphate + ADP (R05661, EC 2.7.1.92). Catalysed by 5-dehydro-2-deoxygluconokinase: I3V23_02125, iolC (I3V23_02155).
* 3-Oxopropanoate => Acetyl-CoA. 3-Oxopropanoate + CoA + NAD+ <=> Acetyl-CoA + CO2 + NADH + H+ (R00705, EC 1.2.1.18, 1.2.1.27). Catalysed by malonate-semialdehyde dehydrogenase (acetylating) / methylmalonate-semialdehyde dehydrogenase: I3V23_03420.
* 3-Oxopropanoate => Acetyl-CoA. 3-Oxopropanoate + CoA + NADP+ <=> Acetyl-CoA + CO2 + NADPH + H+ (R00706, EC 1.2.1.18). Catalysed by malonate-semialdehyde dehydrogenase (acetylating) / methylmalonate-semialdehyde dehydrogenase: I3V23_03420.
* Glycerone phosphate => D-Glyceraldehyde 3-phosphate. D-Glyceraldehyde 3-phosphate <=> Glycerone phosphate (R01015, EC 5.3.1.1). Catalysed by triosephosphate isomerase (TIM): I3V23_01255.
* myo-Inositol 4-phosphate => myo-Inositol. myo-Inositol 4-phosphate + H2O <=> myo-Inositol + Orthophosphate (R01186, EC 3.1.3.25). Catalysed by myo-inositol-1(or 4)-monophosphatase: I3V23_06105, I3V23_08200.
* 1D-chiro-Inositol <=> 1-Keto-D-chiro-inositol. 1D-chiro-Inositol + NAD+ <=> 1-Keto-D-chiro-inositol + NADH + H+ (R09951, EC 1.1.1.369). Catalysed by myo-inositol 2-dehydrogenase / D-chiro-inositol 1-dehydrogenase: iolG, I3V23_00695, I3V23_12710, I3V23_12770.

The pathway described above: Inositol phosphate metabolism - Rhodobacterales bacterium HKCCA1288
KEGG pathway rbx00562
Class: Metabolism > Carbohydrate metabolism
